A KEGG organism pathway
Organism: Chlamydia avium (Prokaryotes > Bacteria > Chlamydiota > Chlamydia)
Genes are placed on KEGG's reference pathway by orthology. The organism may not use every step.

Reactions:
* UDP-N-acetyl-alpha-D-glucosamine => UDP-N-acetyl-3-(1-carboxyvinyl)-D-glucosamine. Phosphoenolpyruvate + UDP-N-acetyl-alpha-D-glucosamine <=> UDP-N-acetyl-3-(1-carboxyvinyl)-D-glucosamine + Orthophosphate (R00660, EC 2.5.1.7). Catalysed by UDP-N-acetylglucosamine 1-carboxyvinyltransferase: murA (M832_00020).
* UDP-N-acetyl-3-(1-carboxyvinyl)-D-glucosamine => UDP-N-acetylmuramate. UDP-N-acetylmuramate + NAD+ <=> UDP-N-acetyl-3-(1-carboxyvinyl)-D-glucosamine + NADH + H+ (R03191, EC 1.3.1.98). Catalysed by UDP-N-acetylmuramate dehydrogenase: murB (M832_05440).
* UDP-N-acetylmuramate => UDP-N-acetylmuramoyl-L-alanine. ATP + UDP-N-acetylmuramate + L-Alanine <=> ADP + Orthophosphate + UDP-N-acetylmuramoyl-L-alanine (R03193, EC 6.3.2.8). Catalysed by UDP-N-acetylmuramate--alanine ligase: murC_ddlA (M832_06300).
* UDP-N-acetylmuramoyl-L-alanine => UDP-N-acetylmuramoyl-L-alanyl-D-glutamate. ATP + UDP-N-acetylmuramoyl-L-alanine + D-Glutamate <=> ADP + Orthophosphate + UDP-N-acetylmuramoyl-L-alanyl-D-glutamate (R02783, EC 6.3.2.9). Catalysed by UDP-N-acetylmuramoylalanine--D-glutamate ligase: murD (M832_06340).
* UDP-N-acetylmuramoyl-L-alanyl-gamma-D-glutamyl-L-lysine + D-Alanyl-D-alanine => UDPMurNAc(oyl-L-Ala-D-gamma-Glu-L-Lys-D-Ala-D-Ala). ATP + UDP-N-acetylmuramoyl-L-alanyl-gamma-D-glutamyl-L-lysine + D-Alanyl-D-alanine <=> ADP + Orthophosphate + UDPMurNAc(oyl-L-Ala-D-gamma-Glu-L-Lys-D-Ala-D-Ala) (R04573, EC 6.3.2.10). Catalysed by UDP-N-acetylmuramoyl-tripeptide--D-alanyl-D-alanine ligase: murF (M832_06360).
* UDPMurNAc(oyl-L-Ala-D-gamma-Glu-L-Lys-D-Ala-D-Ala) + di-trans,poly-cis-Undecaprenyl phosphate => MurAc(oyl-L-Ala-D-gamma-Glu-L-Lys-D-Ala-D-Ala)-diphospho-undecaprenol. UDPMurNAc(oyl-L-Ala-D-gamma-Glu-L-Lys-D-Ala-D-Ala) + di-trans,poly-cis-Undecaprenyl phosphate <=> UMP + MurAc(oyl-L-Ala-D-gamma-Glu-L-Lys-D-Ala-D-Ala)-diphospho-undecaprenol (R05629, EC 2.7.8.13). Catalysed by phospho-N-acetylmuramoyl-pentapeptide-transferase: mraY (M832_06350).
* MurAc(oyl-L-Ala-D-gamma-Glu-L-Lys-D-Ala-D-Ala)-diphospho-undecaprenol => Undecaprenyl-diphospho-N-acetylmuramoyl-(N-acetylglucosamine)-L-alanyl-gamma-D-glutamyl-L-lysyl-D-alanyl-D-alanine. MurAc(oyl-L-Ala-D-gamma-Glu-L-Lys-D-Ala-D-Ala)-diphospho-undecaprenol + UDP-N-acetyl-alpha-D-glucosamine <=> Undecaprenyl-diphospho-N-acetylmuramoyl-(N-acetylglucosamine)-L-alanyl-gamma-D-glutamyl-L-lysyl-D-alanyl-D-alanine + UDP (R05662, EC 2.4.1.227). Catalysed by UDP-N-acetylglucosamine--N-acetylmuramyl-(pentapeptide) pyrophosphoryl-undecaprenol N-acetylglucosamine transferase: murG (M832_06310).
* UDP-N-acetylmuramoyl-L-alanyl-D-glutamate => UDP-N-acetylmuramoyl-L-alanyl-gamma-D-glutamyl-meso-2,6-diaminopimelate. ATP + UDP-N-acetylmuramoyl-L-alanyl-D-glutamate + meso-2,6-Diaminoheptanedioate <=> ADP + Orthophosphate + UDP-N-acetylmuramoyl-L-alanyl-gamma-D-glutamyl-meso-2,6-diaminopimelate (R02788, EC 6.3.2.13). Catalysed by UDP-N-acetylmuramoyl-L-alanyl-D-glutamate--2,6-diaminopimelate ligase: murE (M832_01840).
* UDP-N-acetylmuramoyl-L-alanyl-gamma-D-glutamyl-meso-2,6-diaminopimelate + D-Alanyl-D-alanine => UDP-N-acetylmuramoyl-L-alanyl-D-glutamyl-6-carboxy-L-lysyl-D-alanyl-D-alanine. ATP + UDP-N-acetylmuramoyl-L-alanyl-gamma-D-glutamyl-meso-2,6-diaminopimelate + D-Alanyl-D-alanine <=> ADP + Orthophosphate + UDP-N-acetylmuramoyl-L-alanyl-D-glutamyl-6-carboxy-L-lysyl-D-alanyl-D-alanine (R04617, EC 6.3.2.10). Catalysed by UDP-N-acetylmuramoyl-tripeptide--D-alanyl-D-alanine ligase: murF.
* UDP-N-acetylmuramoyl-L-alanyl-D-glutamyl-6-carboxy-L-lysyl-D-alanyl-D-alanine + di-trans,poly-cis-Undecaprenyl phosphate => Undecaprenyl-diphospho-N-acetylmuramoyl-L-alanyl-D-glutamyl-meso-2,6-diaminopimeloyl-D-alanyl-D-alanine. UDP-N-acetylmuramoyl-L-alanyl-D-glutamyl-6-carboxy-L-lysyl-D-alanyl-D-alanine + di-trans,poly-cis-Undecaprenyl phosphate <=> UMP + Undecaprenyl-diphospho-N-acetylmuramoyl-L-alanyl-D-glutamyl-meso-2,6-diaminopimeloyl-D-alanyl-D-alanine (R05630, EC 2.7.8.13). Catalysed by phospho-N-acetylmuramoyl-pentapeptide-transferase: mraY.
* Undecaprenyl-diphospho-N-acetylmuramoyl-L-alanyl-D-glutamyl-meso-2,6-diaminopimeloyl-D-alanyl-D-alanine => Undecaprenyl-diphospho-N-acetylmuramoyl-(N-acetylglucosamine)-L-alanyl-D-glutamyl-meso-2,6-diaminopimeloyl-D-alanyl-D-alanine. Undecaprenyl-diphospho-N-acetylmuramoyl-L-alanyl-D-glutamyl-meso-2,6-diaminopimeloyl-D-alanyl-D-alanine + UDP-N-acetyl-alpha-D-glucosamine <=> Undecaprenyl-diphospho-N-acetylmuramoyl-(N-acetylglucosamine)-L-alanyl-D-glutamyl-meso-2,6-diaminopimeloyl-D-alanyl-D-alanine + UDP (R05032, EC 2.4.1.227). Catalysed by UDP-N-acetylglucosamine--N-acetylmuramyl-(pentapeptide) pyrophosphoryl-undecaprenol N-acetylglucosamine transferase: murG.
* UDP-N-acetyl-3-(1-carboxyvinyl)-D-glucosamine => UDP-N-acetylmuramate. UDP-N-acetylmuramate + NADP+ <=> UDP-N-acetyl-3-(1-carboxyvinyl)-D-glucosamine + NADPH + H+ (R03192, EC 1.3.1.98). Catalysed by UDP-N-acetylmuramate dehydrogenase: murB.
* D-Alanine <=> D-Alanyl-D-alanine. ATP + 2 D-Alanine <=> ADP + Orthophosphate + D-Alanyl-D-alanine (R01150, EC 6.3.2.4). Catalysed by D-alanine-D-alanine ligase: murC_ddlA.

Other genes on the map:
* M832_01830: Penicillin binding transpeptidase domain protein [K03587; EC 3.4.16.4]
* M832_08700: D-alanyl-D-alanine carboxypeptidase family protein [K07258; EC 3.4.16.4]

This pathway is Peptidoglycan biosynthesis - Chlamydia avium.
KEGG pathway cav00550
Class: Metabolism > Glycan biosynthesis and metabolism

Peptidoglycan is a macromolecule made of long aminosugar strands cross-linked by short peptides. It forms the cell wall in bacteria surrounding the cytoplasmic membrane. The glycan strands are typically comprised of repeating N-acetylglucosamine (GlcNAc) and N-acetylmuramic acid (MurNAc) disaccharides. Each MurNAc is linked to a peptide of three to five amino acid residues. Disaccharide subunits are first assembled on the cytoplasmic side of the bacterial membrane on a polyisoprenoid anchor (lipid I and II). Polymerization of disaccharide subunits by transglycosylases and cross-linking of glycan strands by transpeptidases occur on the other side of the membrane. Bacterial cell wall biosynthesis inhibitors form a major class of antibiotics.
